S-adenosyl-L-methionine biosynthesis in Chryseobacterium potabilaquae

Class: Amino-acid biosynthesis. Proteins placed by automatic annotation (unreviewed entries).

Sub-pathway: S-adenosyl-L-methionine from L-methionine
Step 1 of 1: methionine adenosyltransferase (EC 2.5.1.6). Genes: metK (CHRY9293_01582, A0A6N4X8R8)
  L-methionine + ATP + H2O = S-adenosyl-L-methionine + phosphate + diphosphate [RHEA:21080]
